# RNA processing > RNA modification > thiolation > CTU1-URM1 pathway > adenylyltransferase (CNX5)

Organism: Digitaria exilis
Source: MapMan bin assignment (PLAZA 5.0)

Genes assigned to this bin (5):
- Dexi4A01G0005220
- Dexi4B01G0005600
- Dexi7B01G0015400
- Dexi7A01G0014520
- DexiUA01G0024180

Identifier: 16.5.5.1.3
Parent bin: RNA processing > RNA modification > thiolation > CTU1-URM1 pathway
